A KEGG organism pathway
Organism: Plasmodium yoelii (Eukaryotes > Protists > Alveolates > Apicomplexans)
Genes are placed on KEGG's reference pathway by orthology. The organism may not use every step.

Reactions
  L-Tyrosine <=> 3-(4-Hydroxyphenyl)pyruvate. L-Tyrosine + 2-Oxoglutarate <=> 3-(4-Hydroxyphenyl)pyruvate + L-Glutamate (R00734, EC 2.6.1.1). Catalysed by aspartate aminotransferase, mitochondrial: PY17X_0302900.
  3-(4-Hydroxyphenyl)pyruvate <=> 2-Hydroxy-3-(4-hydroxyphenyl)propenoate (R03342, EC 5.3.2.1). Catalysed by phenylpyruvate tautomerase: PY17X_1446500.

The pathway described above: Tyrosine metabolism - Plasmodium yoelii
KEGG pathway pyo00350
Class: Metabolism > Amino acid metabolism
